AMINO_SUGAR_AND_NUCLEOTIDE_SUGAR_METABOLISM
Gossypium arboreum, PlantGSEA

ko00520 Amino sugar and nucleotide sugar metabolism

Genes (48):
- Cotton_A_01722
- Cotton_A_20144
- Cotton_A_19781
- Cotton_A_07229
- Cotton_A_17682
- Cotton_A_28411
- Cotton_A_22147
- Cotton_A_17443
- Cotton_A_29070
- Cotton_A_36866
- Cotton_A_22880
- Cotton_A_09548
- Cotton_A_02639
- Cotton_A_19779
- Cotton_A_10227
- Cotton_A_09056
- Cotton_A_15578
- Cotton_A_33993
- Cotton_A_17761
- Cotton_A_36865
- Cotton_A_33749
- Cotton_A_29725
- Cotton_A_07232
- Cotton_A_15988
- Cotton_A_09055
- Cotton_A_19782
- Cotton_A_17762
- Cotton_A_40673
- Cotton_A_31995
- Cotton_A_25312
- Cotton_A_14011
- Cotton_A_29161
- Cotton_A_36067
- Cotton_A_09095
- Cotton_A_21495
- Cotton_A_33972
- Cotton_A_22596
- Cotton_A_31873
- Cotton_A_22768
- Cotton_A_35181
- Cotton_A_15917
- Cotton_A_18886
- Cotton_A_22577
- Cotton_A_22925
- Cotton_A_31998
- Cotton_A_20387
- Cotton_A_13907
- Cotton_A_32191
